Organism: Tianweitania populi. Proteins placed by automatic annotation (unreviewed entries).

Sub-pathway: FAD from FMN
Step 1 of 1: FAD synthase (EC 2.7.7.2); riboflavin kinase (EC 2.7.1.26). Genes: ribF (GCM10016234_19280, A0A8J3GKF9)
  FMN + ATP + H(+) = FAD + diphosphate [RHEA:17237]
  riboflavin + ATP = FMN + ADP + H(+) [RHEA:14357]

Pathway: FAD biosynthesis (cofactor biosynthesis) in Tianweitania populi.
